Organism: Porphyromonas catoniae ATCC 51270. Proteins placed by automatic annotation (unreviewed entries).

Sub-pathway: acetyl-CoA from acetate
Step 1 of 2: acetate kinase (EC 2.7.2.1). Genes: ackA (HMPREF0636_0836, Z4WWD2)
  acetate + ATP = acetyl phosphate + ADP [RHEA:11352]

Pathway: acetyl-CoA biosynthesis (metabolic intermediate biosynthesis) in Porphyromonas catoniae ATCC 51270.
